A KEGG organism pathway
Organism: Palleronia sp. LCG004 (Prokaryotes > Bacteria > Alphaproteobacteria > Palleronia)
Projected from a reference pathway through KEGG orthologs, so not all of it need apply to this organism.

Reactions
  Perillyl aldehyde => Perillic acid. Perillyl aldehyde + H2O + NAD+ <=> Perillic acid + NADH + H+ (R06366, EC 1.2.1.3). Catalysed by aldehyde dehydrogenase (NAD+): RVY76_09950, RVY76_15920, RVY76_16355, RVY76_16385.

This pathway is Limonene and pinene degradation - Palleronia sp. LCG004.
KEGG pathway plcg00903
Class: Metabolism > Metabolism of terpenoids and polyketides
